# Sulfur relay system - Helicobacter enhydrae
KEGG pathway het04122
Organism: Helicobacter enhydrae (Prokaryotes > Bacteria > Campylobacterota > Helicobacter)
The steps and any description are KEGG's general ones. This genome's genes are matched to them by orthology.
Class: Genetic Information Processing > Folding, sorting and degradation

Interactions and regulation (reference wiring, genes placed by orthology):
- BBW65_04700 [iscS] activates BBW65_03770 [TST].
- BBW65_01490 [moaD] activates BBW65_01520 [MOCS2B].

Genes:
- BBW65_04700: cysteine desulfurase, NifS family [K04487; EC 2.8.1.7]
- BBW65_03770: hypothetical protein [K01011; EC 2.8.1.1, 2.8.1.2]
- BBW65_05100: ATP-binding protein [K00566; EC 2.8.1.13]
- BBW65_06645: tRNA 2-thiouridine(34) synthase MnmA [K00566; EC 2.8.1.13]
- BBW65_01520: molybdenum cofactor biosynthesis protein MoaE [K03635; EC 2.8.1.12]
- BBW65_04640: cyclic pyranopterin phosphate synthase [K03639; EC 4.1.99.22]
- BBW65_01490: molybdopterin synthase sulfur carrier subunit [K03636]
- BBW65_01510: molybdenum cofactor biosynthesis protein C [K03637; EC 4.6.1.17]
- BBW65_01515: molybdopterin adenylyltransferase [K03831; EC 2.7.7.75]
